Glycerol degradation via glycerol kinase pathway in Lentibacter algarum

Class: Polyol metabolism. Proteins placed by automatic annotation (unreviewed entries).

Sub-pathway: sn-glycerol 3-phosphate from glycerol
Step 1 of 1: glycerol kinase (EC 2.7.1.30). Genes: glpK (SAMN05444486_102714, A0A1H3KSB8)
  glycerol + ATP = sn-glycerol 3-phosphate + ADP + H(+) [RHEA:21644]
